A KEGG organism pathway
Organism: Ciona intestinalis (yellow sea squirt) (Eukaryotes > Animals > other Chordates > Tunicates)
The steps and any description are KEGG's general ones. This genome's genes are matched to them by orthology.

## Reaction sequence 1 (genes listed for only part of it)
1. 5-Phospho-alpha-D-ribose 1-diphosphate + L-Glutamine => 5-Phosphoribosylamine. 5-Phosphoribosylamine + Diphosphate + L-Glutamate <=> L-Glutamine + 5-Phospho-alpha-D-ribose 1-diphosphate + H2O (R01072, EC 2.4.2.14). Catalysed by amidophosphoribosyltransferase: 100179384.
2. 5-Phosphoribosylamine => 5'-Phosphoribosylglycinamide. ATP + 5-Phosphoribosylamine + Glycine <=> ADP + Orthophosphate + 5'-Phosphoribosylglycinamide (R04144, EC 6.3.4.13). Catalysed by phosphoribosylamine--glycine ligase / phosphoribosylglycinamide formyltransferase / phosphoribosylformylglycinamidine cyclo-ligase: 100177674.
3. 5'-Phosphoribosylglycinamide => 5'-Phosphoribosyl-N-formylglycinamide. 10-Formyltetrahydrofolate + 5'-Phosphoribosylglycinamide <=> Tetrahydrofolate + 5'-Phosphoribosyl-N-formylglycinamide (R04325, EC 2.1.2.2). Catalysed by phosphoribosylamine--glycine ligase / phosphoribosylglycinamide formyltransferase / phosphoribosylformylglycinamidine cyclo-ligase: 100177674.
4. 5'-Phosphoribosyl-N-formylglycinamide => 2-(Formamido)-N1-(5'-phosphoribosyl)acetamidine. ATP + 5'-Phosphoribosyl-N-formylglycinamide + L-Glutamine + H2O <=> ADP + Orthophosphate + 2-(Formamido)-N1-(5'-phosphoribosyl)acetamidine + L-Glutamate (R04463, EC 6.3.5.3). Catalysed by phosphoribosylformylglycinamidine synthase: 100184530.
5. 2-(Formamido)-N1-(5'-phosphoribosyl)acetamidine => Aminoimidazole ribotide. ATP + 2-(Formamido)-N1-(5'-phosphoribosyl)acetamidine <=> ADP + Orthophosphate + Aminoimidazole ribotide (R04208, EC 6.3.3.1). Catalysed by phosphoribosylamine--glycine ligase / phosphoribosylglycinamide formyltransferase / phosphoribosylformylglycinamidine cyclo-ligase: 100177674.
6. Aminoimidazole ribotide => 5-Carboxyamino-1-(5-phospho-D-ribosyl)imidazole. Reaction R07404. No gene is listed for this step.
7. 5-Carboxyamino-1-(5-phospho-D-ribosyl)imidazole <=> 1-(5-Phospho-D-ribosyl)-5-amino-4-imidazolecarboxylate. Reaction R07405. No gene is listed for this step.
* Alternative to steps 6-7: Aminoimidazole ribotide <=> 1-(5-Phospho-D-ribosyl)-5-amino-4-imidazolecarboxylate. 1-(5-Phospho-D-ribosyl)-5-amino-4-imidazolecarboxylate <=> Aminoimidazole ribotide + CO2 (R04209, EC 4.1.1.21). Catalysed by phosphoribosylaminoimidazole carboxylase / phosphoribosylaminoimidazole-succinocarboxamide synthase: 100177417.
8. 1-(5-Phospho-D-ribosyl)-5-amino-4-imidazolecarboxylate <=> 1-(5'-Phosphoribosyl)-5-amino-4-(N-succinocarboxamide)-imidazole. ATP + 1-(5-Phospho-D-ribosyl)-5-amino-4-imidazolecarboxylate + L-Aspartate <=> ADP + Orthophosphate + 1-(5'-Phosphoribosyl)-5-amino-4-(N-succinocarboxamide)-imidazole (R04591, EC 6.3.2.6). Catalysed by phosphoribosylaminoimidazole carboxylase / phosphoribosylaminoimidazole-succinocarboxamide synthase: 100177417.
9. 1-(5'-Phosphoribosyl)-5-amino-4-(N-succinocarboxamide)-imidazole <=> 1-(5'-Phosphoribosyl)-5-amino-4-imidazolecarboxamide. 1-(5'-Phosphoribosyl)-5-amino-4-(N-succinocarboxamide)-imidazole <=> Fumarate + 1-(5'-Phosphoribosyl)-5-amino-4-imidazolecarboxamide (R04559, EC 4.3.2.2). Catalysed by adenylosuccinate lyase: 100185075.
10. 1-(5'-Phosphoribosyl)-5-amino-4-imidazolecarboxamide => 1-(5'-Phosphoribosyl)-5-formamido-4-imidazolecarboxamide. 10-Formyltetrahydrofolate + 1-(5'-Phosphoribosyl)-5-amino-4-imidazolecarboxamide <=> Tetrahydrofolate + 1-(5'-Phosphoribosyl)-5-formamido-4-imidazolecarboxamide (R04560, EC 2.1.2.3). Catalysed by phosphoribosylaminoimidazolecarboxamide formyltransferase / IMP cyclohydrolase: 100178564.
11. 1-(5'-Phosphoribosyl)-5-formamido-4-imidazolecarboxamide <=> IMP. IMP + H2O <=> 1-(5'-Phosphoribosyl)-5-formamido-4-imidazolecarboxamide (R01127, EC 3.5.4.10). Catalysed by phosphoribosylaminoimidazolecarboxamide formyltransferase / IMP cyclohydrolase: 100178564.

## Reaction sequence 2
1. AMP => IMP. AMP + H2O <=> IMP + Ammonia (R00181, EC 3.5.4.6). Catalysed by AMP deaminase: 100175693, 100181582.
2. IMP => Inosine. IMP + H2O <=> Inosine + Orthophosphate (R01126, EC 3.1.3.5). Catalysed by 5'-nucleotidase: 100176845, 100183021, 100185509.
3. From the substrate of step 1: AMP => Adenosine. AMP + H2O <=> Adenosine + Orthophosphate (R00183, EC 3.1.3.5). Catalysed by 5'-nucleotidase: 100176845, 100183021, 100185509.
4. Adenosine => Inosine. Adenosine + H2O <=> Inosine + Ammonia (R01560, EC 3.5.4.4). Catalysed by adenosine deaminase: 100184870; purine-nucleoside/S-methyl-5'-thioadenosine phosphorylase / adenosine deaminase: 104265446.
5. Inosine <=> Hypoxanthine. Inosine + Orthophosphate <=> Hypoxanthine + alpha-D-Ribose 1-phosphate (R01863, EC 2.4.2.1). Catalysed by purine-nucleoside phosphorylase: 100179264; purine-nucleoside/S-methyl-5'-thioadenosine phosphorylase / adenosine deaminase: 104265446.
6. Hypoxanthine => Xanthine. Hypoxanthine + NAD+ + H2O <=> Xanthine + NADH + H+ (R01768, EC 1.17.1.4). Catalysed by xanthine dehydrogenase/oxidase: 100181207, 100181350, 100181761. Alternatively: Hypoxanthine + Oxygen + H2O <=> Xanthine + Hydrogen peroxide (R01769, EC 1.17.3.2). Catalysed by xanthine dehydrogenase/oxidase: 100181207, 100181350, 100181761.
7. Xanthine => Urate. Xanthine + NAD+ + H2O <=> Urate + NADH + H+ (R02103, EC 1.17.1.4). Catalysed by xanthine dehydrogenase/oxidase: 100181207, 100181350, 100181761. Alternatively: Xanthine + H2O + Oxygen <=> Urate + Hydrogen peroxide (R02107, EC 1.17.3.2). Catalysed by xanthine dehydrogenase/oxidase: 100181207, 100181350, 100181761.

## Reaction sequence 3
1. IMP => N6-(1,2-Dicarboxyethyl)-AMP. GTP + IMP + L-Aspartate <=> GDP + Orthophosphate + N6-(1,2-Dicarboxyethyl)-AMP (R01135, EC 6.3.4.4). Catalysed by adenylosuccinate synthase: 100177939.
2. N6-(1,2-Dicarboxyethyl)-AMP => AMP. N6-(1,2-Dicarboxyethyl)-AMP <=> Fumarate + AMP (R01083, EC 4.3.2.2). Catalysed by adenylosuccinate lyase: 100185075.
3. AMP <=> ADP. ATP + AMP <=> 2 ADP (R00127, EC 2.7.4.3). Catalysed by adenylate kinase: ci-ak58 (100177298), 100181027, 100182227, 100183643; adenylate kinase: 100177393; adenylate/nucleoside-diphosphate kinase: 100175806. Alternatively: Nucleoside triphosphate + AMP <=> NDP + ADP (R00333, EC 2.7.4.10). Catalysed by nucleoside-triphosphate--adenylate kinase: 100182043.
4. ADP <=> ATP. ATP + NDP <=> ADP + Nucleoside triphosphate (R00331, EC 2.7.4.6). Catalysed by nucleoside-diphosphate kinase: ci-ndk/dm44 (100176380), 100181679; adenylate/nucleoside-diphosphate kinase: 100175806.

## Reaction sequence 4
1. ADP => dADP. dADP + Thioredoxin disulfide + H2O <=> Thioredoxin + ADP (R02017, EC 1.17.4.1). Catalysed by ribonucleoside-diphosphate reductase subunit M1: 100183856; ribonucleoside-diphosphate reductase subunit M2: 100175066.
2. dADP <=> dATP. ATP + dADP <=> ADP + dATP (R01137, EC 2.7.4.6). Catalysed by nucleoside-diphosphate kinase: ci-ndk/dm44, 100181679; adenylate/nucleoside-diphosphate kinase: 100175806.
3. New starting compound: GDP => dGDP. dGDP + Thioredoxin disulfide + H2O <=> GDP + Thioredoxin (R02019, EC 1.17.4.1). Catalysed by ribonucleoside-diphosphate reductase subunit M1: 100183856; ribonucleoside-diphosphate reductase subunit M2: 100175066.
4. dGDP <=> dGTP. ATP + dGDP <=> ADP + dGTP (R01857, EC 2.7.4.6). Catalysed by nucleoside-diphosphate kinase: ci-ndk/dm44, 100181679; adenylate/nucleoside-diphosphate kinase: 100175806.
5. New starting compound: CDP => dCDP. dCDP + Thioredoxin disulfide + H2O <=> Thioredoxin + CDP (R02024, EC 1.17.4.1). Catalysed by ribonucleoside-diphosphate reductase subunit M1: 100183856; ribonucleoside-diphosphate reductase subunit M2: 100175066.
6. dCDP => dCTP. ATP + dCDP <=> ADP + dCTP (R02326, EC 2.7.4.6). Catalysed by nucleoside-diphosphate kinase: ci-ndk/dm44, 100181679; adenylate/nucleoside-diphosphate kinase: 100175806.
7. New starting compound: UDP => dUDP. dUDP + Thioredoxin disulfide + H2O <=> Thioredoxin + UDP (R02018, EC 1.17.4.1). Catalysed by ribonucleoside-diphosphate reductase subunit M1: 100183856; ribonucleoside-diphosphate reductase subunit M2: 100175066.
8. dUDP => dUTP. ATP + dUDP <=> ADP + dUTP (R02331, EC 2.7.4.6). Catalysed by nucleoside-diphosphate kinase: ci-ndk/dm44, 100181679; adenylate/nucleoside-diphosphate kinase: 100175806.

## Reaction sequence 5 (genes listed for only part of it)
1. IMP => Xanthosine 5'-phosphate. IMP + NAD+ + H2O <=> Xanthosine 5'-phosphate + NADH + H+ (R01130, EC 1.1.1.205). Catalysed by IMP dehydrogenase: 100178866.
2. Xanthosine 5'-phosphate => GMP. ATP + Xanthosine 5'-phosphate + Ammonia <=> AMP + Diphosphate + GMP (R01230, EC 6.3.5.2). Catalysed by GMP synthase (glutamine-hydrolysing): 100176897. Alternatively: ATP + Xanthosine 5'-phosphate + L-Glutamine + H2O <=> AMP + Diphosphate + GMP + L-Glutamate (R01231, EC 6.3.5.2). Catalysed by GMP synthase (glutamine-hydrolysing): 100176897.
3. GMP <=> GDP. Reaction R00332. No gene is listed for this step.
4. GDP <=> GTP. ATP + GDP <=> ADP + GTP (R00330, EC 2.7.4.6). Catalysed by nucleoside-diphosphate kinase: ci-ndk/dm44, 100181679; adenylate/nucleoside-diphosphate kinase: 100175806.

## Reaction sequence 6 (genes listed for only part of it)
1. GMP => Guanosine. GMP + H2O <=> Guanosine + Orthophosphate (R01227, EC 3.1.3.5). Catalysed by 5'-nucleotidase: 100176845, 100183021, 100185509.
2. Guanosine <=> Guanine. Guanosine + Orthophosphate <=> Guanine + alpha-D-Ribose 1-phosphate (R02147, EC 2.4.2.1). Catalysed by purine-nucleoside phosphorylase: 100179264; purine-nucleoside/S-methyl-5'-thioadenosine phosphorylase / adenosine deaminase: 104265446.
3. Guanine => Xanthine. Reaction R01676. No gene is listed for this step.
4. Xanthine => Urate. Reaction R02103 (100181207, 100181350, 100181761), as in step 7 of reaction sequence 2. Alternatively: Reaction R02107 (100181207, 100181350, 100181761), as in step 7 of reaction sequence 2.

## Further reactions
* D-Ribose 5-phosphate => 5-Phospho-alpha-D-ribose 1-diphosphate. ATP + D-Ribose 5-phosphate <=> AMP + 5-Phospho-alpha-D-ribose 1-diphosphate (R01049, EC 2.7.6.1). Catalysed by ribose-phosphate pyrophosphokinase: 100176771.
* 1-(5'-Phosphoribosyl)-5-amino-4-imidazolecarboxamide <=> 5-Amino-4-imidazolecarboxyamide. 1-(5'-Phosphoribosyl)-5-amino-4-imidazolecarboxamide + Diphosphate <=> 5-Amino-4-imidazolecarboxyamide + 5-Phospho-alpha-D-ribose 1-diphosphate (R04378, EC 2.4.2.7). Catalysed by adenine phosphoribosyltransferase: 100186031.
* Adenine <=> Deoxyadenosine. Deoxyadenosine + Orthophosphate <=> Adenine + 2-Deoxy-D-ribose 1-phosphate (R02557, EC 2.4.2.1). Catalysed by purine-nucleoside phosphorylase: 100179264.
* Deoxyadenosine => dAMP. ATP + Deoxyadenosine <=> ADP + dAMP (R02089, EC 2.7.1.76). Catalysed by deoxycitidine/deoxyadenosine/deoxyguanosine kinase: 100184470.
* dAMP <=> dADP. ATP + dAMP <=> ADP + dADP (R01547, EC 2.7.4.3). Catalysed by adenylate kinase: ci-ak58, 100181027, 100182227, 100183643; adenylate kinase: 100177393; adenylate/nucleoside-diphosphate kinase: 100175806.
* dAMP <=> Deoxyadenosine. dAMP + H2O <=> Deoxyadenosine + Orthophosphate (R02088, EC 3.1.3.5, 3.1.3.89). Catalysed by 5'-nucleotidase: 100176845, 100183021, 100185509; 5'-deoxynucleotidase: 100179541.
* Deoxyadenosine => Deoxyinosine. Deoxyadenosine + H2O <=> Deoxyinosine + Ammonia (R02556, EC 3.5.4.4). Catalysed by adenosine deaminase: 100184870.
* Deoxyinosine <=> Hypoxanthine. Deoxyinosine + Orthophosphate <=> Hypoxanthine + 2-Deoxy-D-ribose 1-phosphate (R02748, EC 2.4.2.1). Catalysed by purine-nucleoside phosphorylase: 100179264.
* Adenine => 8-Hydroxyadenine. Adenine + NAD+ + H2O <=> 8-Hydroxyadenine + NADH + H+ (R12987, EC 1.17.1.4). Catalysed by xanthine dehydrogenase/oxidase: 100181207, 100181350, 100181761.
* 8-Hydroxyadenine => 2,8-Dihydroxyadenine. 8-Hydroxyadenine + NAD+ + H2O <=> 2,8-Dihydroxyadenine + NADH + H+ (R12988, EC 1.17.1.4). Catalysed by xanthine dehydrogenase/oxidase: 100181207, 100181350, 100181761.
* 8-Hydroxyadenine => 2,8-Dihydroxyadenine. 8-Hydroxyadenine + H2O + Oxygen <=> 2,8-Dihydroxyadenine + Hydrogen peroxide (R12990, EC 1.17.3.2). Catalysed by xanthine dehydrogenase/oxidase: 100181207, 100181350, 100181761.
* Adenine => 8-Hydroxyadenine. Adenine + H2O + Oxygen <=> 8-Hydroxyadenine + Hydrogen peroxide (R12989, EC 1.17.3.2). Catalysed by xanthine dehydrogenase/oxidase: 100181207, 100181350, 100181761.
* AMP <=> Adenine. AMP + Diphosphate <=> Adenine + 5-Phospho-alpha-D-ribose 1-diphosphate (R00190, EC 2.4.2.7). Catalysed by adenine phosphoribosyltransferase: 100186031.
* Adenosine <=> AMP. ATP + Adenosine <=> ADP + AMP (R00185, EC 2.7.1.20). Catalysed by adenosine kinase: 100175447.
* Adenosine <=> Adenine. Adenosine + Orthophosphate <=> Adenine + alpha-D-Ribose 1-phosphate (R01561, EC 2.4.2.1). Catalysed by purine-nucleoside phosphorylase: 100179264; purine-nucleoside/S-methyl-5'-thioadenosine phosphorylase / adenosine deaminase: 104265446.
* Xanthosine 5'-phosphate => Xanthosine. Xanthosine 5'-phosphate + H2O <=> Xanthosine + Orthophosphate (R02719, EC 3.1.3.5). Catalysed by 5'-nucleotidase: 100176845, 100183021, 100185509.
* Xanthosine <=> Xanthine. Xanthosine + Orthophosphate <=> Xanthine + alpha-D-Ribose 1-phosphate (R02297, EC 2.4.2.1). Catalysed by purine-nucleoside phosphorylase: 100179264.
* ATP => ADP. ATP + H2O <=> ADP + Orthophosphate (R00086, EC 3.6.1.15). Catalysed by nucleoside-triphosphatase: 104266877.
* ATP => AMP. ATP + H2O <=> AMP + Diphosphate (R00087, EC 3.6.1.9). Catalysed by ectonucleotide pyrophosphatase/phosphodiesterase family member 1/3: 100175017, 100185210, 100186052.
* ATP => 3',5'-Cyclic AMP. ATP <=> 3',5'-Cyclic AMP + Diphosphate (R00089, EC 4.6.1.1). Catalysed by adenylate cyclase 5: 778532; adenylate cyclase 8: 100181005; adenylate cyclase 9: 100176999; adenylate cyclase 10: 100181520.
* 3',5'-Cyclic AMP => AMP. 3',5'-Cyclic AMP + H2O <=> AMP (R00191, EC 3.1.4.17, 3.1.4.53). Catalysed by cAMP-specific phosphodiesterase 4: 100186599; dual 3',5'-cyclic-AMP and -GMP phosphodiesterase 11: 100176288; calcium/calmodulin-dependent 3',5'-cyclic nucleotide phosphodiesterase: 100183295; high affinity cAMP-specific and IBMX-insensitive 3',5'-cyclic phosphodiesterase 8: 100187433; cAMP and cAMP-inhibited cGMP 3',5'-cyclic phosphodiesterase 10: 100184573; cGMP-inhibited 3',5'-cyclic phosphodiesterase A: 100175157.
* GMP => IMP. IMP + Ammonia + NADP+ <=> GMP + NADPH + H+ (R01134, EC 1.7.1.7). Catalysed by GMP reductase: 100182436.
* GDP => GMP. GDP + H2O <=> GMP + Orthophosphate (R00328, EC 3.6.1.6). Catalysed by ectonucleoside triphosphate diphosphohydrolase 5/6: 100181442; soluble calcium-activated nucleotidase 1: 100181727.
* dGTP => dGMP. dGTP + H2O <=> dGMP + Diphosphate (R01855, EC 3.6.1.-). Catalysed by XTP/dITP diphosphohydrolase: 100180887.
* dGMP <=> Deoxyguanosine. dGMP + H2O <=> Deoxyguanosine + Orthophosphate (R01968, EC 3.1.3.5, 3.1.3.89). Catalysed by 5'-nucleotidase: 100176845, 100183021, 100185509; 5'-deoxynucleotidase: 100179541.
* Deoxyguanosine <=> dGMP. ATP + Deoxyguanosine <=> ADP + dGMP (R01967, EC 2.7.1.113). Catalysed by deoxycitidine/deoxyadenosine/deoxyguanosine kinase: 100184470.
* N6-Succino-2-amino-2'-deoxyadenylate => dZMP. N6-Succino-2-amino-2'-deoxyadenylate <=> dZMP + Fumarate (R12851, EC 4.3.2.2). Catalysed by adenylosuccinate lyase: 100185075.
* dZDP => dZTP. dZDP + ATP <=> dZTP + ADP (R12853, EC 2.7.4.6). Catalysed by nucleoside-diphosphate kinase: ci-ndk/dm44, 100181679.
* Deoxyguanosine <=> Guanine. Deoxyguanosine + Orthophosphate <=> Guanine + 2-Deoxy-D-ribose 1-phosphate (R01969, EC 2.4.2.1). Catalysed by purine-nucleoside phosphorylase: 100179264.
* GTP => GMP. GTP + H2O <=> GMP + Diphosphate (R00426, EC 3.6.1.9). Catalysed by ectonucleotide pyrophosphatase/phosphodiesterase family member 1/3: 100175017, 100185210, 100186052.
* Guanosine 3'-diphosphate 5'-triphosphate <=> Guanosine 3',5'-bis(diphosphate). Guanosine 3'-diphosphate 5'-triphosphate + H2O <=> Guanosine 3',5'-bis(diphosphate) + Orthophosphate (R03409, EC 3.6.1.11). Catalysed by exopolyphosphatase: 100183243.
* Guanosine 3',5'-bis(diphosphate) <=> GDP. Guanosine 3',5'-bis(diphosphate) + H2O <=> GDP + Diphosphate (R00336, EC 3.1.7.2). Catalysed by guanosine-3',5'-bis(diphosphate) 3'-pyrophosphohydrolase: 100186488.
* GTP => 3',5'-Cyclic GMP. GTP <=> 3',5'-Cyclic GMP + Diphosphate (R00434, EC 4.6.1.1, 4.6.1.2). Catalysed by guanylate cyclase, other: 100179950, 100186498, 100187498, 101242172, 101242727; adenylate cyclase 5: 778532; adenylate cyclase 8: 100181005; adenylate cyclase 9: 100176999; adenylate cyclase 10: 100181520; guanylate cyclase soluble subunit alpha: 100178591; guanylate cyclase soluble subunit beta: 100178308; guanylate cyclase 2F: 100177556; atrial natriuretic peptide receptor 1: 100177156.
* 3',5'-Cyclic GMP => GMP. 3',5'-Cyclic GMP + H2O <=> GMP (R01234, EC 3.1.4.17, 3.1.4.35). Catalysed by dual 3',5'-cyclic-AMP and -GMP phosphodiesterase 11: 100176288; calcium/calmodulin-dependent 3',5'-cyclic nucleotide phosphodiesterase: 100183295; retinal rod rhodopsin-sensitive cGMP 3',5'-cyclic phosphodiesterase subunit delta: pdedelta (445641); high affinity cGMP-specific 3',5'-cyclic phosphodiesterase 9: 100175338, 100184226; cGMP-specific 3',5'-cyclic phosphodiesterase, invertebrate: 100177169; cAMP and cAMP-inhibited cGMP 3',5'-cyclic phosphodiesterase 10: 100184573; cGMP-inhibited 3',5'-cyclic phosphodiesterase A: 100175157.
* P1,P3-Bis(5'-adenosyl) triphosphate => ADP. P1,P3-Bis(5'-adenosyl) triphosphate + H2O <=> ADP + AMP (R00187, EC 3.6.1.29). Catalysed by bis(5'-adenosyl)-triphosphatase: 100175152.
* IDP <=> ITP. ATP + IDP <=> ADP + ITP (R00722, EC 2.7.4.6). Catalysed by nucleoside-diphosphate kinase: ci-ndk/dm44, 100181679; adenylate/nucleoside-diphosphate kinase: 100175806.
* ITP => IMP. ITP + H2O <=> IMP + Diphosphate (R00720, EC 3.6.1.66). Catalysed by XTP/dITP diphosphohydrolase: 100180887.
* IDP => IMP. IDP + H2O <=> IMP + Orthophosphate (R00961, EC 3.6.1.6, 3.6.1.64). Catalysed by ectonucleoside triphosphate diphosphohydrolase 5/6: 100181442; soluble calcium-activated nucleotidase 1: 100181727; U8 snoRNA-decapping enzyme: 100175348, 100177159.
* ADP-ribose => D-Ribose 5-phosphate. ADP-ribose + H2O <=> AMP + D-Ribose 5-phosphate (R01054, EC 3.6.1.13). Catalysed by ADP-ribose diphosphatase: 100182201.
* alpha-D-Ribose 1-phosphate <=> D-Ribose 5-phosphate (R01057, EC 5.4.2.2, 5.4.2.7). Catalysed by phosphoglucomutase: 100178660; phosphoglucomutase / phosphopentomutase: 100185650.
* XTP => Xanthosine 5'-phosphate. XTP + H2O <=> Xanthosine 5'-phosphate + Diphosphate (R02720, EC 3.6.1.66). Catalysed by XTP/dITP diphosphohydrolase: 100180887.
* dIDP <=> dITP. ATP + dIDP <=> ADP + dITP (R03530, EC 2.7.4.6). Catalysed by nucleoside-diphosphate kinase: ci-ndk/dm44, 100181679; adenylate/nucleoside-diphosphate kinase: 100175806.
* dITP => 2'-Deoxyinosine 5'-phosphate. dITP + H2O <=> 2'-Deoxyinosine 5'-phosphate + Diphosphate (R03531, EC 3.6.1.66). Catalysed by XTP/dITP diphosphohydrolase: 100180887.
* dIDP => 2'-Deoxyinosine 5'-phosphate. dIDP + H2O <=> 2'-Deoxyinosine 5'-phosphate + Orthophosphate (R10235, EC 3.6.1.64). Catalysed by U8 snoRNA-decapping enzyme: 100175348, 100177159.
* Sulfate => Adenylyl sulfate. ATP + Sulfate <=> Diphosphate + Adenylyl sulfate (R00529, EC 2.7.7.4). Catalysed by 3'-phosphoadenosine 5'-phosphosulfate synthase: asak (445752).
* Adenylyl sulfate => 3'-Phosphoadenylyl sulfate. ATP + Adenylyl sulfate <=> ADP + 3'-Phosphoadenylyl sulfate (R00509, EC 2.7.1.25). Catalysed by 3'-phosphoadenosine 5'-phosphosulfate synthase: asak.

This pathway is Purine metabolism - Ciona intestinalis (yellow sea squirt).
KEGG pathway cin00230
Class: Metabolism > Nucleotide metabolism

## Modules complete in this genome
* De novo purine biosynthesis, PRPP + glutamine => IMP (M00048)
* Adenine ribonucleotide biosynthesis, IMP => ADP,ATP (M00049)
* Deoxyribonucleotide biosynthesis, ADP/GDP/CDP/UDP => dATP/dGTP/dCTP/dUTP (M00053)
* PRPP biosynthesis, ribose-5P => PRPP (M00005)
* Adenine ribonucleotide degradation, AMP => Urate (M00958)
